Organism: Elaeis guineensis
Source: MapMan bin assignment (PLAZA 5.0)

ATG9-2-18 complex (10):
p5.00_sc01718_p0001, p5.00_sc00003_p0342, p5.00_sc00040_p0043, p5.00_sc00587_p0002, p5.00_sc00019_p0124, p5.00_sc00241_p0013, p5.00_sc00134_p0042, p5.00_sc00085_p0043, p5.00_sc00038_p0164, p5.00_sc00004_p0399

ATG9-transport factor (1):
p5.00_sc00007_p0022

MapMan bin: Protein homeostasis > autophagy > phagophore expansion > membrane shuttling
Identifier: 19.3.3.5
Parent bin: Protein homeostasis > autophagy > phagophore expansion
Child terms with annotated genes: Protein homeostasis > autophagy > phagophore expansion > membrane shuttling > ATG9-2-18 membrane-recruiting complex (10); Protein homeostasis > autophagy > phagophore expansion > membrane shuttling > ATG9-transport factor (ATG27) (1)
